EMBL GEMs Rubripirellula obstinata CECT 8602: Carbohydrates and related molecules
Organism: Rubripirellula obstinata CECT 8602
9 reactions and 6 genes.
The model file names no subsystems; reactions are grouped by the subsystem or pathway that their identifiers have in BiGG, VMH, KEGG or MetaCyc, so a group may be only a fragment of its pathway.

1. Aldehyde dehydrogenase  propanal  NAD (ALDD3)
   H2O + NAD+ + Propanal => 2 H+ + NADH + Propionate (n-C3:0)  (cytosol)
   Genes: WP_068263209.1

2. Aldehyde dehydrogenase  aminoacetaldehyde  NAD (ALDD31_1)
   H2O + NAD+ + Aminoacetaldehyde => Glycine + H+ + NADH  (cytosol)
   Genes: WP_068263209.1

3. Aldehyde dehydrogenase  hexanal  NAD (ALDD6), EC 1.2.1.3, 1.2.1.36, 1.2.1.48
   H2O + NAD+ + Hexanal => 2 H+ + Hexanoate (n-C6:0) + NADH  (cytosol)
   Genes: WP_068263209.1

4. Glyoxalate carboligase (GLXCBL), EC 4.1.1.47
   2 Glyoxylate + H+ => CO2 + 2 Hydroxy 3 oxopropanoate  (cytosol)

5. 2 hydroxy 3 oxopropionate reductase  NAD (HOXPRx), EC 1.1.1, 1.1.1.60
   (R)-Glycerate + NAD+ <=> H+ + NADH + 2 Hydroxy 3 oxopropanoate  (cytosol)
   Genes: WP_068267512.1

6. Inositol catabolic reactions  lumped (INSCR)
   ATP + 2-Inosose => ADP + Dihydroxyacetone phosphate + 2 H+ + Malonate semialdehyde  (cytosol)

7. Methyl cis aconitase (MCA)
   2-Methylcitrate <=> Methylisocitrate  (cytosol)

8. Succinate dehydrogenase (SUCD5_BS)
   FADH2 [cytosol] + 2 H+ [extracellular space] + Menaquinone 7 [cytosol] => FAD [cytosol] + 2 H+ [cytosol] + Menaquinol 7 [cytosol]
   Genes: WP_068261513.1 and WP_068261517.1 and WP_068261520.1

9. Tartrate decarboxylase (TARTDC), EC 4.1.1.73
   H+ + L-tartrate => CO2 + (R)-Glycerate  (cytosol)
   Genes: WP_068262523.1